Lipopolysaccharide Biosynthesis / Recycling in Candidatus Babela massiliensis
Subsystem of KBase model GCF_000513475.1, a genome-scale metabolic model of Candidatus Babela massiliensis. It holds 10 reactions.
The model file names no subsystems; reactions are grouped by the subsystem or pathway that their identifiers have in BiGG, VMH, KEGG or MetaCyc, so a group may be only a fragment of its pathway.

1. LPS heptose kinase I (LPS core synthesis) (rxn08708_c0)
   ATP + heptosyl-heptosyl-kdo2-lipidA -> ADP + 4 H+ + phospho-heptosyl-heptosyl-kdo2-lipidA  (cytosol)

2. heptosyltransferase III (LPS core synthesis) (rxn08712_c0)
   ADP-L-glycero-D-manno-heptose + phospho-heptosyl-heptosyl-kdo2-lipidA -> ADP + heptosyl-phospho-heptosyl-heptosyl-kdo2-lipidA  (cytosol)

3. LPS heptose kinase II (LPS core synthesis) (rxn08709_c0)
   ATP + heptosyl-phospho-heptosyl-heptosyl-kdo2-lipidA -> ADP + H+ + phospho-heptosyl-phospho-heptosyl-heptosyl-kdo2-lipidA  (cytosol)

4. 3-deoxy-D-manno-octulosonic acid transferase III (LPS core biosynthesis) (rxn08954_c0)
   CMP-KDO + phospho-heptosyl-phospho-heptosyl-heptosyl-kdo2-lipidA -> CMP + H+ + kdo-phospho-heptosyl-phospho-heptosyl-heptosyl-kdo2-lipidA  (cytosol)

5. rhamnosyltransferase I (LPS core biosynthesis) (rxn09225_c0)
   4 H+ + dTDP-rhamnose + kdo-phospho-heptosyl-phospho-heptosyl-heptosyl-kdo2-lipidA -> dTDP + inner core oligosaccharide lipid A  (cytosol)

6. glucosyltransferase I (LPS core synthesis) (rxn08618_c0)
   UDP-glucose + inner core oligosaccharide lipid A -> UDP + 4 H+ + glucosyl-inner core oligosaccharide lipid A  (cytosol)

7. galactosyltransferase I (LPS core synthesis) (rxn08583_c0)
   UDP-glucose + glucosyl-inner core oligosaccharide lipid A -> UDP + galactosyl-glucosyl-inner core oligosaccharide lipid A  (cytosol)

8. glucosyltransferase II (LPS core synthesis) (rxn08619_c0)
   UDP-glucose + galactosyl-glucosyl-inner core oligosaccharide lipid A -> UDP + glucosyl-galactosyl-glucosyl-inner core oligosaccharide lipid A  (cytosol)

9. glucosyltransferase III (LPS core synthesis) (rxn08620_c0)
   UDP-glucose + glucosyl-galactosyl-glucosyl-inner core oligosaccharide lipid A -> UDP + glucosyl-glucosyl-galactosyl-glucosyl-inner core oligosaccharide lipid A  (cytosol)

10. heptosyltransferase IV (LPS core synthesis) (rxn08713_c0)
   ADP-L-glycero-D-manno-heptose + glucosyl-glucosyl-galactosyl-glucosyl-inner core oligosaccharide lipid A -> ADP + core oligosaccharide lipid A  (cytosol)